Organism: Microbacterium hominis. Proteins placed by automatic annotation (unreviewed entries).

Sub-pathway: IMP from 5-formamido-1-(5-phospho-D-ribosyl)imidazole-4-carboxamide
Step 1 of 1: IMP cyclohydrolase (EC 3.5.4.10); phosphoribosylaminoimidazolecarboxamide formyltransferase (EC 2.1.2.3). Genes: purH (RM52_05720, A0A0B4DW98), purH (HQM25_12795, A0A7D4UGU5)
  IMP + H2O = 5-formamido-1-(5-phospho-D-ribosyl)imidazole-4-carboxamide [RHEA:18445]
  (6R)-10-formyltetrahydrofolate + 5-amino-1-(5-phospho-beta-D-ribosyl)imidazole-4-carboxamide = 5-formamido-1-(5-phospho-D-ribosyl)imidazole-4-carboxamide + (6S)-5,6,7,8-tetrahydrofolate [RHEA:22192]

Sub-pathway: N(1)-(5-phospho-D-ribosyl)glycinamide from 5-phospho-alpha-D-ribose 1-diphosphate
Step 1 of 2: amidophosphoribosyltransferase (EC 2.4.2.14). Genes: purF (RM52_08215, A0A0B4D108), purF (HQM25_01000, A0A7D4UFD3)
  5-phospho-beta-D-ribosylamine + L-glutamate + diphosphate = 5-phospho-alpha-D-ribose 1-diphosphate + L-glutamine + H2O [RHEA:14905]
Step 2 of 2: phosphoribosylamine--glycine ligase (EC 6.3.4.13). Genes: purD (RM52_04970, A0A0B4CWK5), purD (HQM25_00975, A0A7D4TPD7)
  5-phospho-beta-D-ribosylamine + glycine + ATP = N(1)-(5-phospho-beta-D-ribosyl)glycinamide + ADP + phosphate + H(+) [RHEA:17453]

Sub-pathway: N(2)-formyl-N(1)-(5-phospho-D-ribosyl)glycinamide from N(1)-(5-phospho-D-ribosyl)glycinamide (10-formyl THF route)
Step 1 of 1: phosphoribosylglycinamide formyltransferase 1 (EC 2.1.2.2). Genes: purN (RM52_05725, A0A0B4CB88), purN (HQM25_12800, A0A7D4PNB1)
  N(1)-(5-phospho-beta-D-ribosyl)glycinamide + (6R)-10-formyltetrahydrofolate = N(2)-formyl-N(1)-(5-phospho-beta-D-ribosyl)glycinamide + (6S)-5,6,7,8-tetrahydrofolate + H(+) [RHEA:15053]

Sub-pathway: 5-amino-1-(5-phospho-D-ribosyl)imidazole from N(2)-formyl-N(1)-(5-phospho-D-ribosyl)glycinamide
Step 1 of 2: phosphoribosylformylglycinamidine synthase (EC 6.3.5.3). Genes: purS (RM52_04905, A0A0B4CBL9), purL (RM52_08130, A0A0B4CNF7), purS (HQM25_00895, A0A7D4PK84), purL (HQM25_00435, A0A7D4PZ32)
  N(2)-formyl-N(1)-(5-phospho-beta-D-ribosyl)glycinamide + L-glutamine + ATP + H2O = 2-formamido-N(1)-(5-O-phospho-beta-D-ribosyl)acetamidine + L-glutamate + ADP + phosphate + H(+) [RHEA:17129]
Step 1 of 2: phosphoribosylformylglycinamidine synthase (EC 6.3.5.3); glutaminase (EC 3.5.1.2). Genes: purQ (RM52_04900, A0A0B4DWQ5), purQ (HQM25_00890, A0A7D4UFC6)
  N(2)-formyl-N(1)-(5-phospho-beta-D-ribosyl)glycinamide + L-glutamine + ATP + H2O = 2-formamido-N(1)-(5-O-phospho-beta-D-ribosyl)acetamidine + L-glutamate + ADP + phosphate + H(+) [RHEA:17129]
  L-glutamine + H2O = L-glutamate + NH4(+) [RHEA:15889]
Step 2 of 2: phosphoribosylformylglycinamidine cyclo-ligase (EC 6.3.3.1). Genes: purM (RM52_08210, A0A0B4CA61), purM (HQM25_00995, A0A7D4UH64)
  2-formamido-N(1)-(5-O-phospho-beta-D-ribosyl)acetamidine + ATP = 5-amino-1-(5-phospho-beta-D-ribosyl)imidazole + ADP + phosphate + H(+) [RHEA:23032]

Sub-pathway: 5-amino-1-(5-phospho-D-ribosyl)imidazole-4-carboxylate from 5-amino-1-(5-phospho-D-ribosyl)imidazole (N5-CAIR route)
Step 1 of 2: 5-(carboxyamino)imidazole ribonucleotide synthase (EC 6.3.4.18). Genes: purK (RM52_02780, A0A0B4DZ79), purK (HQM25_12185, A0A7D4QDB1)
  5-amino-1-(5-phospho-beta-D-ribosyl)imidazole + hydrogencarbonate + ATP = 5-carboxyamino-1-(5-phospho-D-ribosyl)imidazole + ADP + phosphate + 2 H(+) [RHEA:19317]
Step 2 of 2: 5-(carboxyamino)imidazole ribonucleotide mutase (EC 5.4.99.18). Genes: purE (RM52_02775, A0A0B4D611), purE (HQM25_12180, A0A7D4Q578)
  5-carboxyamino-1-(5-phospho-D-ribosyl)imidazole + H(+) = 5-amino-1-(5-phospho-D-ribosyl)imidazole-4-carboxylate [RHEA:13193]

Sub-pathway: 5-amino-1-(5-phospho-D-ribosyl)imidazole-4-carboxamide from 5-amino-1-(5-phospho-D-ribosyl)imidazole-4-carboxylate
Step 1 of 2: phosphoribosylaminoimidazolesuccinocarboxamide synthase (EC 6.3.2.6). Genes: purC (RM52_04945, A0A0B4CWJ8), purC (HQM25_00950, A0A7D4Q6E4)
  5-amino-1-(5-phospho-D-ribosyl)imidazole-4-carboxylate + L-aspartate + ATP = (2S)-2-[5-amino-1-(5-phospho-beta-D-ribosyl)imidazole-4-carboxamido]succinate + ADP + phosphate + 2 H(+) [RHEA:22628]

Sub-pathway: formate from 10-formyl-5,6,7,8-tetrahydrofolate
Step 1 of 1: formyltetrahydrofolate deformylase (EC 3.5.1.10). Genes: purU (RM52_11275, A0A0B4CYC6), purU (HQM25_16500, A0A7D4TPZ1)
  (6R)-10-formyltetrahydrofolate + H2O = (6S)-5,6,7,8-tetrahydrofolate + formate + H(+) [RHEA:19833]

Pathway: IMP biosynthesis via de novo pathway (purine metabolism) in Microbacterium hominis.
